Tryptophan metabolism - Caulifigura coniformis
KEGG pathway ccos00380
Organism: Caulifigura coniformis (Prokaryotes > Bacteria > Planctomycetota > Caulifigura)
Genes are placed on KEGG's reference pathway by orthology. The organism may not use every step.
Only part of this genome's gene assignments is listed here.
Class: Metabolism > Amino acid metabolism

Reactions
- Indole-3-acetaldehyde => Indole-3-acetate. Indole-3-acetaldehyde + NAD+ + H2O <=> Indole-3-acetate + NADH + H+ (R02678, EC 1.2.1.3). Catalysed by aldehyde dehydrogenase (NAD+): betB (Pan44_40640).
- (Indol-3-yl)acetamide => Indole-3-acetate. (Indol-3-yl)acetamide + H2O <=> Indole-3-acetate + Ammonia (R03096, EC 3.5.1.4). Catalysed by amidase: gatA_2 (Pan44_33160).
- 2-Oxoadipate => Glutaryl-CoA. 2-Oxoadipate + CoA + NAD+ <=> Glutaryl-CoA + CO2 + NADH + H+ (R01933, EC 1.2.1.-). Catalysed by dihydrolipoyl dehydrogenase: lpdA (Pan44_08340), lpd3 (Pan44_32400); 2-oxoglutarate dehydrogenase E2 component (dihydrolipoamide succinyltransferase): sucB (Pan44_23520).
- 5-Hydroxyindoleacetaldehyde => 5-Hydroxyindoleacetate. 5-Hydroxyindoleacetaldehyde + NAD+ + H2O <=> 5-Hydroxyindoleacetate + H+ + NADH (R04903, EC 1.2.1.3). Catalysed by aldehyde dehydrogenase (NAD+): betB.
